One subsystem of EMBL GEMs Deinococcus maricopensis DSM 21211, a genome-scale metabolic model of Deinococcus maricopensis DSM 21211: 60 reactions and 46 genes.
The model file names no subsystems; reactions are grouped by the subsystem or pathway that their identifiers have in BiGG, VMH, KEGG or MetaCyc, so a group may be only a fragment of its pathway.

1. 2 Phosphoglycolate transport inout via proton symport
   H+ [extracellular space] + 2-Phosphoglycolate [extracellular space] ⇌ 2-Phosphoglycolate [cytosol] + H+ [cytosol]

2. 3  AMP transport inout via proton symport
   3'-AMP [extracellular space] + H+ [extracellular space] ⇌ H+ [cytosol] + 3'-AMP [cytosol]

3. 3  CMP transport in via proton symport
   3'-cmp [extracellular space] + H+ [extracellular space] ⇌ H+ [cytosol] + 3'-cmp [cytosol]

4. Guanosine 3  phsophate transport inout via proton symport
   3'-GMP [extracellular space] + H+ [extracellular space] ⇌ H+ [cytosol] + 3'-GMP [cytosol]

5. 3  UMP transport in via proton symport
   3'-UMP [extracellular space] + H+ [extracellular space] ⇌ H+ [cytosol] + 3'-UMP [cytosol]

6. L-alanine transport via ABC system
   ATP [cytosol] + H2O [cytosol] + L-Alanine [extracellular space] → ADP [cytosol] + L-Alanine [cytosol] + H+ [cytosol] + Phosphate [cytosol]
   Genes: WP_013557550.1 and WP_013557551.1 and WP_013557552.1 and WP_013557553.1 and WP_013557676.1

7. L-arabinose transport via ABC system, EC 3.6.3.17
   ATP [cytosol] + H2O [cytosol] + L-Arabinose [extracellular space] → ADP [cytosol] + L-Arabinose [cytosol] + H+ [cytosol] + Phosphate [cytosol]
   Genes: WP_013557046.1 and WP_013557047.1 and WP_013557048.1

8. Butanesulfonate transport via ABC system
   ATP [cytosol] + H2O [cytosol] + Butanesulfonate [extracellular space] → ADP [cytosol] + H+ [cytosol] + Phosphate [cytosol] + Butanesulfonate [cytosol]

9. Calcium transport inout via proton antiporter
   Calcium [cytosol] + H+ [extracellular space] ⇌ H+ [cytosol] + Calcium [extracellular space]
   Genes: WP_043816503.1

10. Chloride transport via proton antiport (2:1) (periplasm)
   H+ [cytosol] + 2 Chloride [extracellular space] ⇌ 2 Chloride [cytosol] + H+ [extracellular space]

11. Copper export via ATPase, EC 3.6.3.4
   ATP [cytosol] + Cu2+ [cytosol] + H2O [cytosol] → ADP [cytosol] + H+ [cytosol] + Phosphate [cytosol] + Cu2+ [extracellular space]
   Genes: WP_013555432.1

12. Cys Gly transport in via symport
   Cys-Gly [extracellular space] + H+ [extracellular space] → Cys-Gly [cytosol] + H+ [cytosol]

13. Dextrin transport in via proton symport
   H+ [extracellular space] + Dextrin [extracellular space] → H+ [cytosol] + Dextrin [cytosol]

14. Ethanesulfonate transport via ABC system
   ATP [cytosol] + H2O [cytosol] + Ethanesulfonate [extracellular space] → ADP [cytosol] + H+ [cytosol] + Phosphate [cytosol] + Ethanesulfonate [cytosol]

15. Iron (II) transport via ABC system
   ATP [cytosol] + H2O [cytosol] + Fe2+ [extracellular space] → ADP [cytosol] + Fe2+ [cytosol] + H+ [cytosol] + Phosphate [cytosol]
   Genes: WP_013555412.1 and WP_013558385.1

16. Iron (III) transport via ABC system, EC 3.6.3.30
   ATP [cytosol] + H2O [cytosol] + Fe3+ [extracellular space] → ADP [cytosol] + Fe3+ [cytosol] + H+ [cytosol] + Phosphate [cytosol]
   Genes: WP_013555412.1 and WP_013558385.1

17. D-fructose transport via PEP:Pyr PTS
   Phosphoenolpyruvate [cytosol] + D-Fructose [extracellular space] → D-Fructose 1-phosphate [cytosol] + Pyruvate [cytosol]
   Genes: WP_013557070.1 and WP_013557072.1

18. D-galactose transport via ABC system, EC 3.6.3.17
   ATP [cytosol] + H2O [cytosol] + D-Galactose [extracellular space] → ADP [cytosol] + D-Galactose [cytosol] + H+ [cytosol] + Phosphate [cytosol]
   Genes: WP_013556558.1 and WP_013556559.1 and WP_013556560.1

19. D-glucose transport via ABC system, EC 3.6.3.17
   ATP [cytosol] + H2O [cytosol] + D-Glucose [extracellular space] → ADP [cytosol] + D-Glucose [cytosol] + H+ [cytosol] + Phosphate [cytosol]
   Genes: (WP_013556558.1 and WP_013556559.1 and WP_013556560.1) or (WP_013556877.1 and WP_013556878.1 and WP_013557062.1)

20. D-gluconate transport via proton symport, reversible
   D-Gluconate [extracellular space] + H+ [extracellular space] ⇌ D-Gluconate [cytosol] + H+ [cytosol]

21. D-glucose transport via PEP:Pyr PTS
   Phosphoenolpyruvate [cytosol] + D-Glucose [extracellular space] → D-Glucose 6-phosphate [cytosol] + Pyruvate [cytosol]
   Genes: WP_013555705.1 and WP_013555706.1 and WP_013555707.1

22. L-glutamate transport via ABC system, EC 3.6.3.21
   ATP [cytosol] + H2O [cytosol] + L-Glutamate [extracellular space] → ADP [cytosol] + L-Glutamate [cytosol] + H+ [cytosol] + Phosphate [cytosol]
   Genes: WP_013555903.1 and WP_013557060.1

23. Glycine betaine transport via proton symport, reversible
   Glycine betaine [extracellular space] + H+ [extracellular space] ⇌ Glycine betaine [cytosol] + H+ [cytosol]

24. Sn-Glycerol 3-phosphate transport via ABC system, EC 3.6.3.20
   ATP [cytosol] + H2O [cytosol] + Glycerol 3-phosphate [extracellular space] → ADP [cytosol] + Glycerol 3-phosphate [cytosol] + H+ [cytosol] + Phosphate [cytosol]
   Genes: WP_013555242.1 and WP_013555243.1 and WP_013555244.1

25. Glycerol transport via uniport (facilitated diffusion)
   Glycerol [extracellular space] → Glycerol [cytosol]
   Genes: WP_013555837.1

26. Hexanesulfonate transport via ABC system
   ATP [cytosol] + H2O [cytosol] + Hexanesulfonate [extracellular space] → ADP [cytosol] + H+ [cytosol] + Phosphate [cytosol] + Hexanesulfonate [cytosol]

27. Mercury transport
   Hg2+ [extracellular space] ⇌ Hg2+ [cytosol]

28. L histidine reversible transport via proton symport
   H+ [extracellular space] + L-Histidine [extracellular space] ⇌ H+ [cytosol] + L-Histidine [cytosol]
   Genes: WP_013555670.1

29. Indoleacetaldehyde transport  extracellular
   Indole 3 acetaldehyde [cytosol] ⇌ Indole 3 acetaldehyde [extracellular space]

30. L-isoleucine transport via ABC system
   ATP [cytosol] + H2O [cytosol] + L-Isoleucine [extracellular space] → ADP [cytosol] + H+ [cytosol] + L-Isoleucine [cytosol] + Phosphate [cytosol]
   Genes: WP_013557550.1 and WP_013557551.1 and WP_013557552.1 and WP_013557553.1 and WP_013557676.1

31. Inositol transport in via proton symport
   H+ [extracellular space] + Myo-Inositol [extracellular space] ⇌ H+ [cytosol] + Myo-Inositol [cytosol]

32. Isethionate transport via ABC system
   ATP [cytosol] + H2O [cytosol] + Isethionate [extracellular space] → ADP [cytosol] + H+ [cytosol] + Phosphate [cytosol] + Isethionate [cytosol]

33. Potassium ABC transporter, EC 3.6.3.12
   ATP [cytosol] + H2O [cytosol] + Potassium [extracellular space] → ADP [cytosol] + H+ [cytosol] + Potassium [cytosol] + Phosphate [cytosol]
   Genes: WP_013556745.1 and WP_013556746.1 and WP_013556747.1

34. Potassium transport via uniport (facilitated diffusion)
   Potassium [extracellular space] → Potassium [cytosol]
   Genes: WP_013557179.1

35. Lactose transport via PEP:Pyr PTS
   Phosphoenolpyruvate [cytosol] + Lactose [extracellular space] → Pyruvate [cytosol] + Lactose-6-phosphate [cytosol]

36. Lactose transport via ABC system (import)
   ATP [cytosol] + H2O [cytosol] + Lactose [extracellular space] → ADP [cytosol] + H+ [cytosol] + Lactose [cytosol] + Phosphate [cytosol]
   Genes: WP_013555427.1 and WP_013555615.1 and WP_013555617.1

37. L-leucine transport via ABC system
   ATP [cytosol] + H2O [cytosol] + L-Leucine [extracellular space] → ADP [cytosol] + H+ [cytosol] + L-Leucine [cytosol] + Phosphate [cytosol]
   Genes: WP_013557550.1 and WP_013557551.1 and WP_013557552.1 and WP_013557553.1 and WP_013557676.1

38. Maltose transport via ABC system, EC 3.6.3.19
   ATP [cytosol] + H2O [cytosol] + Maltose [extracellular space] → ADP [cytosol] + H+ [cytosol] + Maltose [cytosol] + Phosphate [cytosol]
   Genes: (WP_013556558.1 and WP_013556559.1 and WP_013556560.1) or (WP_013556877.1 and WP_013556878.1 and WP_013557062.1)

39. MALTHPabc
   ATP [cytosol] + H2O [cytosol] + Maltoheptaose [extracellular space] → ADP [cytosol] + H+ [cytosol] + Maltoheptaose [cytosol] + Phosphate [cytosol]
   Genes: WP_013556877.1 and WP_013556878.1 and WP_013557062.1

40. Maltotriose transport via ABC system, EC 3.6.3
   ATP [cytosol] + H2O [cytosol] + Maltotriose [extracellular space] → ADP [cytosol] + H+ [cytosol] + Maltotriose [cytosol] + Phosphate [cytosol]
   Genes: WP_013556558.1 and WP_013556559.1 and WP_013556560.1

41. Melibiose transport via ABC system (import)
   ATP [cytosol] + H2O [cytosol] + Melibiose [extracellular space] → ADP [cytosol] + H+ [cytosol] + Melibiose [cytosol] + Phosphate [cytosol]
   Genes: WP_013556558.1 and WP_013556559.1 and WP_013556560.1

42. L-methionine transport via ABC system
   ATP [cytosol] + H2O [cytosol] + L-Methionine [extracellular space] → ADP [cytosol] + H+ [cytosol] + L-Methionine [cytosol] + Phosphate [cytosol]
   Genes: WP_013556264.1 and WP_013556266.1 and WP_083810834.1

43. Magnesium transport via ABC system, EC 3.6.3.2
   ATP [cytosol] + H2O [cytosol] + Magnesium [extracellular space] → ADP [cytosol] + H+ [cytosol] + Magnesium [cytosol] + Phosphate [cytosol]
   Genes: WP_013558242.1

44. Magnesium transport in/out via permease (no H+)
   Magnesium [extracellular space] → Magnesium [cytosol]
   Genes: WP_013558243.1

45. Manganese transport in via proton symport
   H+ [extracellular space] + Mn2+ [extracellular space] → H+ [cytosol] + Mn2+ [cytosol]
   Genes: WP_013557700.1

46. Molybdate transport via ABC system, EC 3.6.3.29
   ATP [cytosol] + H2O [cytosol] + Molybdate [extracellular space] → ADP [cytosol] + H+ [cytosol] + Molybdate [cytosol] + Phosphate [cytosol]

47. Nickel transport via ABC system, EC 3.6.3.24
   ATP [cytosol] + H2O [cytosol] + Nickel [extracellular space] → ADP [cytosol] + H+ [cytosol] + Nickel [cytosol] + Phosphate [cytosol]
   Genes: WP_013555369.1

48. O-antigen unit (O5) translocase
   H+ [periplasm] + Undecaprenyl diphosphate galactose-rhamnose-mannose-abequose-acetyl [cytosol] → H+ [cytosol] + Undecaprenyl diphosphate galactose-rhamnose-mannose-abequose-acetyl [periplasm]

49. O-antigen unit (O5) translocase
   Undecaprenyl diphosphate galactose-rhamnose-mannose-abequose-acetyl [periplasm] → Undecaprenyl diphosphate galactose-rhamnose-mannose-abequose-acetyl [extracellular space]

50. Phosphate transport via ABC system, EC 3.6.3.27
   ATP [cytosol] + H2O [cytosol] + Phosphate [extracellular space] → ADP [cytosol] + H+ [cytosol] + 2 Phosphate [cytosol]
   Genes: WP_013557458.1

51. D-ribose transport via ABC system, EC 3.6.3.17
   ATP [cytosol] + H2O [cytosol] + D-Ribose [extracellular space] → ADP [cytosol] + H+ [cytosol] + Phosphate [cytosol] + D-Ribose [cytosol]
   Genes: WP_013556877.1 and WP_013556878.1 and WP_013557062.1

52. Sulfur diffusion
   Sulfur [extracellular space] ⇌ Sulfur [cytosol]
   Genes: none (spontaneous)

53. Sulfoacetate transport via ABC system
   ATP [cytosol] + H2O [cytosol] + Sulfoacetate [extracellular space] → ADP [cytosol] + H+ [cytosol] + Phosphate [cytosol] + Sulfoacetate [cytosol]

54. Thymine transport inout via proton symport
   H+ [extracellular space] + Thymine [extracellular space] ⇌ H+ [cytosol] + Thymine [cytosol]

55. Trehalose  transport via ABC system
   ATP [cytosol] + H2O [cytosol] + Trehalose [extracellular space] → ADP [cytosol] + H+ [cytosol] + Phosphate [cytosol] + Trehalose [cytosol]
   Genes: WP_013556877.1 and WP_013556878.1 and WP_013557062.1

56. L tryptophan reversible transport via proton symport
   H+ [extracellular space] + L-Tryptophan [extracellular space] ⇌ H+ [cytosol] + L-Tryptophan [cytosol]

57. L-valine transport via ABC system
   ATP [cytosol] + H2O [cytosol] + L-Valine [extracellular space] → ADP [cytosol] + H+ [cytosol] + Phosphate [cytosol] + L-Valine [cytosol]
   Genes: WP_013557550.1 and WP_013557551.1 and WP_013557552.1 and WP_013557553.1 and WP_013557676.1

58. D-xylose transport via ABC system
   ATP [cytosol] + H2O [cytosol] + D-Xylose [extracellular space] → ADP [cytosol] + H+ [cytosol] + Phosphate [cytosol] + D-Xylose [cytosol]
   Genes: WP_013556877.1 and WP_013556878.1 and WP_013557062.1

59. Citrate transport in via Zn complex
   Citrate [extracellular space] + H+ [extracellular space] + Zinc [extracellular space] → Citrate [cytosol] + H+ [cytosol] + Zinc [cytosol]

60. Zinc transport out via antiport
   Zinc [cytosol] + H+ [extracellular space] + Potassium [extracellular space] → H+ [cytosol] + Potassium [cytosol] + Zinc [extracellular space]
   Genes: WP_013555508.1

Subsystem: Transport